A KEGG organism pathway
Organism: Acholeplasma brassicae (Prokaryotes > Bacteria > Mycoplasmatota > Acholeplasma)
Genes are placed on KEGG's reference pathway by orthology. The organism may not use every step.

Reactions
L-Glutamate <=> Ammonia + 2-Oxoglutarate. L-Glutamate + NADP+ + H2O <=> 2-Oxoglutarate + Ammonia + NADPH + H+ (R00248, EC 1.4.1.4). Catalysed by glutamate dehydrogenase (NADP+): gdhA (BN85301630).
L-Glutamate => L-Glutamine. ATP + L-Glutamate + Ammonia <=> ADP + Orthophosphate + L-Glutamine (R00253, EC 6.3.1.2). Catalysed by glutamine synthetase: glnA (BN85301730).
L-Glutamine => D-Glucosamine 6-phosphate. L-Glutamine + D-Fructose 6-phosphate <=> L-Glutamate + D-Glucosamine 6-phosphate (R00768, EC 2.6.1.16). Catalysed by glutamine---fructose-6-phosphate transaminase (isomerizing): glmS (BN85300300).
Pyruvate => L-Alanine. L-Alanine + NAD+ + H2O <=> Pyruvate + Ammonia + NADH + H+ (R00396, EC 1.4.1.1). Catalysed by alanine dehydrogenase: BN85312600.
L-Aspartate => L-Asparagine. ATP + L-Aspartate + Ammonia <=> AMP + Diphosphate + L-Asparagine (R00483, EC 6.3.1.1). Catalysed by aspartate--ammonia ligase: asnA (BN85315830).
L-Asparagine => L-Aspartate. L-Asparagine + H2O <=> L-Aspartate + Ammonia (R00485, EC 3.5.1.1). Catalysed by L-asparaginase: BN85308850.
L-Aspartate => N6-(1,2-Dicarboxyethyl)-AMP. GTP + IMP + L-Aspartate <=> GDP + Orthophosphate + N6-(1,2-Dicarboxyethyl)-AMP (R01135, EC 6.3.4.4). Catalysed by adenylosuccinate synthase: purA (BN85300280).
N6-(1,2-Dicarboxyethyl)-AMP => Fumarate. N6-(1,2-Dicarboxyethyl)-AMP <=> Fumarate + AMP (R01083, EC 4.3.2.2). Catalysed by adenylosuccinate lyase: purB (BN85301980).

This pathway is Alanine, aspartate and glutamate metabolism - Acholeplasma brassicae.
KEGG pathway abra00250
Class: Metabolism > Amino acid metabolism
